UMP biosynthesis via salvage pathway in Bradyrhizobium neotropicale

Class: Pyrimidine metabolism. Proteins placed by automatic annotation (unreviewed entries).

Sub-pathway: UMP from uracil
Step 1 of 1: uracil phosphoribosyltransferase (EC 2.4.2.9). Genes: upp (AXW67_25180, A0A176YUB9), upp (AXW67_08435, A0A176ZAP7)
  UMP + diphosphate = 5-phospho-alpha-D-ribose 1-diphosphate + uracil [RHEA:13017]
